# Protein homeostasis > ubiquitin-proteasome system > ubiquitin-fold protein conjugation > UFM conjugation

Organism: Trochodendron aralioides
Source: MapMan bin assignment (PLAZA 5.0)

Protein homeostasis > ubiquitin-proteasome system > ubiquitin-fold protein conjugation > UFM conjugation > ubiquitin-fold protein (UFM) (2):
TAR381G0412, TAR376G0464

Protein homeostasis > ubiquitin-proteasome system > ubiquitin-fold protein conjugation > UFM conjugation > UFM-activating E1 protein (1):
TAR374G1541

Protein homeostasis > ubiquitin-proteasome system > ubiquitin-fold protein conjugation > UFM conjugation > UFM-conjugation E2 protein (3):
TAR381G0934, TAR628G0115, TAR381G1662

Protein homeostasis > ubiquitin-proteasome system > ubiquitin-fold protein conjugation > UFM conjugation > UFM-ligase E3 protein (1):
- TAR623G1588

Identifier: 19.2.2.6
Parent bin: Protein homeostasis > ubiquitin-proteasome system > ubiquitin-fold protein conjugation
Child terms with annotated genes: Protein homeostasis > ubiquitin-proteasome system > ubiquitin-fold protein conjugation > UFM conjugation > ubiquitin-fold protein (UFM) (2); Protein homeostasis > ubiquitin-proteasome system > ubiquitin-fold protein conjugation > UFM conjugation > UFM-activating E1 protein (1); Protein homeostasis > ubiquitin-proteasome system > ubiquitin-fold protein conjugation > UFM conjugation > UFM-conjugation E2 protein (3); Protein homeostasis > ubiquitin-proteasome system > ubiquitin-fold protein conjugation > UFM conjugation > UFM-ligase E3 protein (1)
